Aco011109 targets
Ananas comosus, PlantRegMap

Method: promoter scan with the factor's binding motif, no further support

Genes with the motif in their promoter (280):
Aco000025, Aco000074, Aco000086, Aco000456, Aco000466, Aco000675, Aco000933, Aco001150, Aco001177, Aco001178, Aco001450, Aco001473, Aco001475, Aco001513, Aco001532, Aco001623, Aco001648, Aco001693, Aco001814, Aco002342, Aco002358, Aco002445, Aco002566, Aco002648, Aco002681,
Aco002881, Aco002934, Aco002965, Aco003081, Aco003088, Aco003282, Aco003321, Aco003377, Aco003500, Aco003538, Aco003642, Aco003922, Aco004211, Aco004447, Aco004675, Aco004729, Aco004771, Aco004947, Aco004988, Aco005004, Aco005040, Aco005270, Aco005277, Aco005441, Aco005473,
Aco005512, Aco005541, Aco005645, Aco005917, Aco006041, Aco006054, Aco006155, Aco006215, Aco006218, Aco006230, Aco006365, Aco006451, Aco006602, Aco006630, Aco006635, Aco006645, Aco006734, Aco006982, Aco007064, Aco007102, Aco007103, Aco007116, Aco007176, Aco007219, Aco007227,
Aco007252, Aco007301, Aco007343, Aco007491, Aco007495, Aco007550, Aco007575, Aco007585, Aco007757, Aco008172, Aco008321, Aco008541, Aco008593, Aco008630, Aco008714, Aco008804, Aco008854, Aco009059, Aco009122, Aco009184, Aco009250, Aco009363, Aco009581, Aco009605, Aco009608,
Aco009609, Aco009836, Aco010210, Aco010217, Aco010283, Aco010305, Aco010449, Aco010496, Aco010940, Aco010994, Aco011036, Aco011182, Aco011269, Aco011318, Aco011428, Aco011506, Aco011515, Aco011625, Aco011666, Aco011678, Aco011761, Aco011803, Aco011950, Aco012008, Aco012057,
Aco012117, Aco012195, Aco012291, Aco012484, Aco012543, Aco012610, Aco012732, Aco012795, Aco012884, Aco012919, Aco013004, Aco013092, Aco013190, Aco013207, Aco013488, Aco013493, Aco013567, Aco013595, Aco013644, Aco013915, Aco014010, Aco014181, Aco014233, Aco014353, Aco014355,
Aco014392, Aco014457, Aco014462, Aco014718, Aco014726, Aco014741, Aco014749, Aco014762, Aco015029, Aco015052, Aco015160, Aco015308, Aco015344, Aco015451, Aco015471, Aco015814, Aco015900, Aco016313, Aco016485, Aco016547, Aco016654, Aco016702, Aco016703, Aco016712, Aco016799,
Aco016884, Aco017255, Aco017351, Aco017428, Aco017582, Aco017751, Aco017771, Aco017826, Aco017960, Aco018023, Aco018051, Aco018179, Aco018270, Aco018673, Aco018738, Aco018810, Aco018917, Aco018975, Aco019004, Aco019125, Aco019470, Aco019696, Aco019830, Aco019836, Aco019999,
Aco020044, Aco020308, Aco020728, Aco020776, Aco021222, Aco021223, Aco021409, Aco021549, Aco021773, Aco021855, Aco021965, Aco021981, Aco021984, Aco022298, Aco022299, Aco022848, Aco022861, Aco022985, Aco023003, Aco023093, Aco023248, Aco023292, Aco023412, Aco023430, Aco023522,
Aco023544, Aco024039, Aco024309, Aco024536, Aco024654, Aco024786, Aco024860, Aco025222, Aco025559, Aco025662, Aco025663, Aco025682, Aco025888, Aco025897, Aco025913, Aco025938, Aco026349, Aco026688, Aco027009, Aco027308, Aco027415, Aco027585, Aco027739, Aco028004, Aco028090,
Aco028235, Aco028430, Aco028441, Aco028884, Aco029188, Aco029400, Aco029657, Aco029793, Aco029869, Aco029871, Aco029907, Aco030148, Aco030152, Aco030229, Aco030241, Aco030319, Aco030354, Aco030394, Aco030469, Aco030727, Aco030809, Aco030898, Aco031063, Aco031141, Aco031224,
Aco031490, Aco031804, Aco031825, Aco031851, Aco031870
